Folate biosynthesis - Coccomyxa subellipsoidea
KEGG pathway csl00790
Organism: Coccomyxa subellipsoidea (Eukaryotes > Plants > Green algae > Trebouxiophyceae)
Genes are placed on KEGG's reference pathway by orthology. The organism may not use every step.
Class: Metabolism > Metabolism of cofactors and vitamins

Tetrahydrofolate biosynthesis, GTP => THF (module M00126, partly present):
1. GTP => Formamidopyrimidine nucleoside triphosphate. GTP + H2O <=> Formamidopyrimidine nucleoside triphosphate (R00428, EC 3.5.4.16). Catalysed by GTP cyclohydrolase IA: COCSUDRAFT_18992.
2. Formamidopyrimidine nucleoside triphosphate => 2,5-Diaminopyrimidine nucleoside triphosphate. Formamidopyrimidine nucleoside triphosphate + H2O <=> 2,5-Diaminopyrimidine nucleoside triphosphate + Formate (R05046, EC 3.5.4.16). Catalysed by GTP cyclohydrolase IA: COCSUDRAFT_18992.
3. 2,5-Diaminopyrimidine nucleoside triphosphate <=> 2,5-Diamino-6-(5'-triphosphoryl-3',4'-trihydroxy-2'-oxopentyl)-amino-4-oxopyrimidine (R05048, EC 3.5.4.16). Catalysed by GTP cyclohydrolase IA: COCSUDRAFT_18992.
4. 2,5-Diamino-6-(5'-triphosphoryl-3',4'-trihydroxy-2'-oxopentyl)-amino-4-oxopyrimidine => 7,8-Dihydroneopterin 3'-triphosphate. 7,8-Dihydroneopterin 3'-triphosphate + H2O <=> 2,5-Diamino-6-(5'-triphosphoryl-3',4'-trihydroxy-2'-oxopentyl)-amino-4-oxopyrimidine (R04639, EC 3.5.4.16). Catalysed by GTP cyclohydrolase IA: COCSUDRAFT_18992.
5. 7,8-Dihydroneopterin 3'-triphosphate => Dihydroneopterin phosphate. Reaction R04638. No gene is listed for this step.
6. Dihydroneopterin phosphate => 7,8-Dihydroneopterin. Reaction R04621. No gene is listed for this step.
7. 7,8-Dihydroneopterin => 6-(Hydroxymethyl)-7,8-dihydropterin. 7,8-Dihydroneopterin <=> Glycolaldehyde + 6-(Hydroxymethyl)-7,8-dihydropterin (R03504, EC 4.1.2.25). Catalysed by 7,8-dihydroneopterin aldolase/epimerase/oxygenase: COCSUDRAFT_57423.
8. 6-(Hydroxymethyl)-7,8-dihydropterin => 6-Hydroxymethyl-7,8-dihydropterin diphosphate. ATP + 6-(Hydroxymethyl)-7,8-dihydropterin <=> AMP + 6-Hydroxymethyl-7,8-dihydropterin diphosphate (R03503, EC 2.7.6.3). Catalysed by 2-amino-4-hydroxy-6-hydroxymethyldihydropteridine diphosphokinase / dihydropteroate synthase: COCSUDRAFT_14477.
9. From the product of step 7: 6-(Hydroxymethyl)-7,8-dihydropterin => Dihydropteroate. 6-(Hydroxymethyl)-7,8-dihydropterin + 4-Aminobenzoate <=> Dihydropteroate + H2O (R03066, EC 2.5.1.15). Catalysed by 2-amino-4-hydroxy-6-hydroxymethyldihydropteridine diphosphokinase / dihydropteroate synthase: COCSUDRAFT_14477.
10. From the product of step 8: 6-Hydroxymethyl-7,8-dihydropterin diphosphate => Dihydropteroate. 6-Hydroxymethyl-7,8-dihydropterin diphosphate + 4-Aminobenzoate <=> Diphosphate + Dihydropteroate (R03067, EC 2.5.1.15). Catalysed by 2-amino-4-hydroxy-6-hydroxymethyldihydropteridine diphosphokinase / dihydropteroate synthase: COCSUDRAFT_14477.
11. Dihydropteroate => Dihydrofolate. ATP + Dihydropteroate + L-Glutamate <=> ADP + Orthophosphate + Dihydrofolate (R02237, EC 6.3.2.12, 6.3.2.17). Catalysed by folylpolyglutamate synthase: COCSUDRAFT_43769; dihydrofolate synthase: COCSUDRAFT_47836.
12. Dihydrofolate <=> Tetrahydrofolate. Tetrahydrofolate + NAD+ <=> Dihydrofolate + NADH + H+ (R00936, EC 1.5.1.3). Catalysed by dihydrofolate reductase / thymidylate synthase: COCSUDRAFT_37014. Alternatively: Tetrahydrofolate + NADP+ <=> Dihydrofolate + NADPH + H+ (R00939, EC 1.5.1.3). Catalysed by dihydrofolate reductase / thymidylate synthase: COCSUDRAFT_37014.

Molybdenum cofactor biosynthesis, GTP => molybdenum cofactor (module M00880, partly present):
1. GTP => (8S)-3',8-Cyclo-7,8-dihydroguanosine 5'-triphosphate. Reaction R09394. No gene is listed for this step.
2. (8S)-3',8-Cyclo-7,8-dihydroguanosine 5'-triphosphate => Precursor Z. (8S)-3',8-Cyclo-7,8-dihydroguanosine 5'-triphosphate + H2O <=> Precursor Z + Diphosphate (R11372, EC 4.6.1.17). Catalysed by cyclic pyranopterin monophosphate synthase: COCSUDRAFT_37164.
3. Precursor Z => Molybdopterin. Precursor Z + 2 Thiocarboxy-[sulfur-carrier protein] <=> Molybdopterin + 2 Sulfur-carrier protein (R09395, EC 2.8.1.12). Catalysed by molybdopterin synthase catalytic subunit: COCSUDRAFT_38113.
4. Molybdopterin => Adenylated molybdopterin. ATP + Molybdopterin <=> Diphosphate + Adenylated molybdopterin (R09726, EC 2.7.7.75). Catalysed by gephyrin: COCSUDRAFT_47932.
5. Adenylated molybdopterin => Molybdoenzyme molybdenum cofactor. Adenylated molybdopterin + Molybdate <=> Molybdoenzyme molybdenum cofactor + AMP + H2O (R09735, EC 2.10.1.1). Catalysed by gephyrin: COCSUDRAFT_47932.

Further reactions:
7,8-Dihydroneopterin => 7,8-Dihydroxanthopterin. 7,8-Dihydroneopterin + Oxygen <=> 7,8-Dihydroxanthopterin + Formate + Glycolaldehyde (R11037, EC 1.13.11.81). Catalysed by 7,8-dihydroneopterin aldolase/epimerase/oxygenase: COCSUDRAFT_57423.
7,8-Dihydroneopterin <=> 7,8-Dihydromonapterin (R11073, EC 5.1.99.8). Catalysed by 7,8-dihydroneopterin aldolase/epimerase/oxygenase: COCSUDRAFT_57423.
Dihydrofolate <=> Folate. Dihydrofolate + NAD+ <=> Folate + NADH + H+ (R02235, EC 1.5.1.3). Catalysed by dihydrofolate reductase / thymidylate synthase: COCSUDRAFT_37014.
Folate => Tetrahydrofolate. Tetrahydrofolate + 2 NAD+ <=> Folate + 2 NADH + 2 H+ (R00937, EC 1.5.1.3). Catalysed by dihydrofolate reductase / thymidylate synthase: COCSUDRAFT_37014.
Tetrahydrofolate <=> THF-L-glutamate. ATP + Tetrahydrofolate + L-Glutamate <=> ADP + Orthophosphate + THF-L-glutamate (R00942, EC 6.3.2.17). Catalysed by folylpolyglutamate synthase: COCSUDRAFT_43769.
Folate => Tetrahydrofolate. Tetrahydrofolate + 2 NADP+ <=> Folate + 2 NADPH + 2 H+ (R00940, EC 1.5.1.3). Catalysed by dihydrofolate reductase / thymidylate synthase: COCSUDRAFT_37014.
Dihydrofolate <=> Folate. Dihydrofolate + NADP+ <=> Folate + NADPH + H+ (R02236, EC 1.5.1.3). Catalysed by dihydrofolate reductase / thymidylate synthase: COCSUDRAFT_37014.
6-Pyruvoyltetrahydropterin => 6-Lactoyl-5,6,7,8-tetrahydropterin. 6-Lactoyl-5,6,7,8-tetrahydropterin + NADP+ <=> 6-Pyruvoyltetrahydropterin + NADPH + H+ (R04285, EC 1.1.1.184). Catalysed by carbonyl reductase 1: COCSUDRAFT_55771.
4a-Hydroxytetrahydrobiopterin => Dihydrobiopterin. 4a-Hydroxytetrahydrobiopterin <=> Dihydrobiopterin + H2O (R04734, EC 4.2.1.96). Catalysed by 4a-hydroxytetrahydrobiopterin dehydratase: COCSUDRAFT_15998, COCSUDRAFT_18000, COCSUDRAFT_8543.
Sepiapterin => 7,8-Dihydrobiopterin. 7,8-Dihydrobiopterin + NADP+ <=> Sepiapterin + NADPH + H+ (R02975, EC 1.1.1.184). Catalysed by carbonyl reductase 1: COCSUDRAFT_55771.
Molybdoenzyme molybdenum cofactor => Thio-molybdenum cofactor. Molybdoenzyme molybdenum cofactor + L-Cysteine + Reduced acceptor + H+ <=> Thio-molybdenum cofactor + L-Alanine + H2O + Acceptor (R11583, EC 2.8.1.9). Catalysed by molybdenum cofactor sulfurtransferase: COCSUDRAFT_19457.
Chorismate => 4-Amino-4-deoxychorismate. Chorismate + L-Glutamine <=> 4-Amino-4-deoxychorismate + L-Glutamate (R01716, EC 2.6.1.85). Catalysed by para-aminobenzoate synthetase: COCSUDRAFT_83538.
4-Amino-4-deoxychorismate => 4-Aminobenzoate. 4-Amino-4-deoxychorismate <=> 4-Aminobenzoate + Pyruvate (R05553, EC 4.1.3.38). Catalysed by 4-amino-4-deoxychorismate lyase: COCSUDRAFT_30869.
THF-polyglutamate <=> THF-polyglutamate. ATP + THF-polyglutamate(n) + L-Glutamate <=> ADP + Orthophosphate + THF-polyglutamate(n+1) (R04241, EC 6.3.2.17). Catalysed by folylpolyglutamate synthase: COCSUDRAFT_43769.
THF-polyglutamate => Tetrahydrofolate. THF-polyglutamate + (n-1) H2O <=> Tetrahydrofolate + (n-1) L-Glutamate (R04242, EC 3.4.19.9). Catalysed by gamma-glutamyl hydrolase: COCSUDRAFT_31205, COCSUDRAFT_54091, COCSUDRAFT_64380.
